DTTP biosynthesis in Bizionia saleffrena

Class: Pyrimidine metabolism. Proteins placed by automatic annotation (unreviewed entries).

Member: thymidylate synthase (EC 2.1.1.45). Genes: thyA (ES676_09410, A0A8H2QLC4)
  dUMP + (6R)-5,10-methylene-5,6,7,8-tetrahydrofolate = 7,8-dihydrofolate + dTMP [RHEA:12104]
